A KEGG organism pathway
Organism: Gardnerella piotii (Prokaryotes > Bacteria > Actinomycetota > Gardnerella)
Genes are placed on KEGG's reference pathway by orthology. The organism may not use every step.
Only part of this genome's gene assignments is listed here.

Reaction sequence 1 (genes listed for only part of it):
1. 5-Phospho-alpha-D-ribose 1-diphosphate + L-Glutamine => 5-Phosphoribosylamine. 5-Phosphoribosylamine + Diphosphate + L-Glutamate <=> L-Glutamine + 5-Phospho-alpha-D-ribose 1-diphosphate + H2O (R01072, EC 2.4.2.14). Catalysed by amidophosphoribosyltransferase: purF (K9E43_00515).
2. 5-Phosphoribosylamine => 5'-Phosphoribosylglycinamide. ATP + 5-Phosphoribosylamine + Glycine <=> ADP + Orthophosphate + 5'-Phosphoribosylglycinamide (R04144, EC 6.3.4.13). Catalysed by phosphoribosylamine---glycine ligase: purD (K9E43_00525).
3. 5'-Phosphoribosylglycinamide => 5'-Phosphoribosyl-N-formylglycinamide. Formate + ATP + 5'-Phosphoribosylglycinamide <=> ADP + Orthophosphate + 5'-Phosphoribosyl-N-formylglycinamide (R06974, EC 6.3.1.21). Catalysed by phosphoribosylglycinamide formyltransferase 2: purT (K9E43_00500).
4. 5'-Phosphoribosyl-N-formylglycinamide => 2-(Formamido)-N1-(5'-phosphoribosyl)acetamidine. Reaction R04463.
5. 2-(Formamido)-N1-(5'-phosphoribosyl)acetamidine => Aminoimidazole ribotide. ATP + 2-(Formamido)-N1-(5'-phosphoribosyl)acetamidine <=> ADP + Orthophosphate + Aminoimidazole ribotide (R04208, EC 6.3.3.1). Catalysed by phosphoribosylformylglycinamidine cyclo-ligase: purM (K9E43_00520).
6. Aminoimidazole ribotide => 5-Carboxyamino-1-(5-phospho-D-ribosyl)imidazole. ATP + Aminoimidazole ribotide + HCO3- <=> ADP + Orthophosphate + 5-Carboxyamino-1-(5-phospho-D-ribosyl)imidazole (R07404, EC 6.3.4.18). Catalysed by 5-(carboxyamino)imidazole ribonucleotide synthase: purK (K9E43_00655).
7. 5-Carboxyamino-1-(5-phospho-D-ribosyl)imidazole <=> 1-(5-Phospho-D-ribosyl)-5-amino-4-imidazolecarboxylate (R07405, EC 5.4.99.18). Catalysed by 5-(carboxyamino)imidazole ribonucleotide mutase: purE (K9E43_00660).
8. 1-(5-Phospho-D-ribosyl)-5-amino-4-imidazolecarboxylate <=> 1-(5'-Phosphoribosyl)-5-amino-4-(N-succinocarboxamide)-imidazole. Reaction R04591.
9. 1-(5'-Phosphoribosyl)-5-amino-4-(N-succinocarboxamide)-imidazole <=> 1-(5'-Phosphoribosyl)-5-amino-4-imidazolecarboxamide. 1-(5'-Phosphoribosyl)-5-amino-4-(N-succinocarboxamide)-imidazole <=> Fumarate + 1-(5'-Phosphoribosyl)-5-amino-4-imidazolecarboxamide (R04559, EC 4.3.2.2). Catalysed by adenylosuccinate lyase: purB (K9E43_00635).
10. 1-(5'-Phosphoribosyl)-5-amino-4-imidazolecarboxamide => 1-(5'-Phosphoribosyl)-5-formamido-4-imidazolecarboxamide. 10-Formyltetrahydrofolate + 1-(5'-Phosphoribosyl)-5-amino-4-imidazolecarboxamide <=> Tetrahydrofolate + 1-(5'-Phosphoribosyl)-5-formamido-4-imidazolecarboxamide (R04560, EC 2.1.2.3). Catalysed by phosphoribosylaminoimidazolecarboxamide formyltransferase / IMP cyclohydrolase: purH (K9E43_00390).
11. 1-(5'-Phosphoribosyl)-5-formamido-4-imidazolecarboxamide <=> IMP. IMP + H2O <=> 1-(5'-Phosphoribosyl)-5-formamido-4-imidazolecarboxamide (R01127, EC 3.5.4.10). Catalysed by phosphoribosylaminoimidazolecarboxamide formyltransferase / IMP cyclohydrolase: purH.

Reaction sequence 2 (genes listed for only part of it):
1. IMP => Xanthosine 5'-phosphate. IMP + NAD+ + H2O <=> Xanthosine 5'-phosphate + NADH + H+ (R01130, EC 1.1.1.205). Catalysed by IMP dehydrogenase: guaB (K9E43_00900).
2. Xanthosine 5'-phosphate => GMP. ATP + Xanthosine 5'-phosphate + Ammonia <=> AMP + Diphosphate + GMP (R01230, EC 6.3.5.2). Catalysed by GMP synthase (glutamine-hydrolysing): guaA (K9E43_01385). Alternatively: ATP + Xanthosine 5'-phosphate + L-Glutamine + H2O <=> AMP + Diphosphate + GMP + L-Glutamate (R01231, EC 6.3.5.2). Catalysed by GMP synthase (glutamine-hydrolysing): guaA.
3. GMP <=> GDP. ATP + GMP <=> ADP + GDP (R00332, EC 2.7.4.8). Catalysed by guanylate kinase: gmk (K9E43_06075).
4. GDP <=> GTP. Reaction R00330.

Further reactions:
- N6-(1,2-Dicarboxyethyl)-AMP => AMP. N6-(1,2-Dicarboxyethyl)-AMP <=> Fumarate + AMP (R01083, EC 4.3.2.2). Catalysed by adenylosuccinate lyase: purB.
- Hypoxanthine => IMP. IMP + Diphosphate <=> Hypoxanthine + 5-Phospho-alpha-D-ribose 1-diphosphate (R01132, EC 2.4.2.8). Catalysed by hypoxanthine phosphoribosyltransferase: hpt (K9E43_02050).
- Inosine => Hypoxanthine. Inosine + H2O <=> Hypoxanthine + D-Ribose (R01770, EC 3.2.2.2). Catalysed by inosine/uridine nucleosidase: K9E43_04850.
- Xanthine => Xanthosine 5'-phosphate. Xanthosine 5'-phosphate + Diphosphate <=> Xanthine + 5-Phospho-alpha-D-ribose 1-diphosphate (R02142, EC 2.4.2.8). Catalysed by hypoxanthine phosphoribosyltransferase: hpt.
- ADP => dADP. dADP + Thioredoxin disulfide + H2O <=> Thioredoxin + ADP (R02017, EC 1.17.4.1). Catalysed by ribonucleoside-diphosphate reductase alpha chain: nrdE (K9E43_03850); ribonucleoside-diphosphate reductase beta chain: nrdF (K9E43_03845).
- ATP => dATP. ATP + Formate <=> dATP + CO2 + H2O (R11634, EC 1.1.98.6). Catalysed by ribonucleoside-triphosphate reductase (formate): nrdD (K9E43_02010).
- Guanine => GMP. GMP + Diphosphate <=> Guanine + 5-Phospho-alpha-D-ribose 1-diphosphate (R01229, EC 2.4.2.8). Catalysed by hypoxanthine phosphoribosyltransferase: hpt.
- GDP => dGDP. dGDP + Thioredoxin disulfide + H2O <=> GDP + Thioredoxin (R02019, EC 1.17.4.1). Catalysed by ribonucleoside-diphosphate reductase alpha chain: nrdE; ribonucleoside-diphosphate reductase beta chain: nrdF.
- dGTP => dGMP. dGTP + H2O <=> dGMP + Diphosphate (R01855, EC 3.6.1.-). Catalysed by XTP/dITP diphosphohydrolase: K9E43_04555.
- dGMP <=> dGDP. ATP + dGMP <=> ADP + dGDP (R02090, EC 2.7.4.8). Catalysed by guanylate kinase: gmk.
- N6-Succino-2-amino-2'-deoxyadenylate => dZMP. N6-Succino-2-amino-2'-deoxyadenylate <=> dZMP + Fumarate (R12851, EC 4.3.2.2). Catalysed by adenylosuccinate lyase: purB.
- dZMP => dZDP. dZMP + ATP <=> dZDP + ADP (R12852, EC 2.7.4.8). Catalysed by guanylate kinase: gmk.
- dGTP => Deoxyguanosine. dGTP + H2O <=> Deoxyguanosine + Triphosphate (R01856, EC 3.1.5.1). Catalysed by dGTPase: K9E43_00740.
- GTP => Guanosine 3'-diphosphate 5'-triphosphate. ATP + GTP <=> AMP + Guanosine 3'-diphosphate 5'-triphosphate (R00429, EC 2.7.6.5). Catalysed by GTP diphosphokinase / guanosine-3',5'-bis(diphosphate) 3'-diphosphatase: K9E43_05580; GTP pyrophosphokinase: K9E43_05015.
- Guanosine 3',5'-bis(diphosphate) <=> GDP. Guanosine 3',5'-bis(diphosphate) + H2O <=> GDP + Diphosphate (R00336, EC 3.1.7.2). Catalysed by GTP diphosphokinase / guanosine-3',5'-bis(diphosphate) 3'-diphosphatase: K9E43_05580.
- GTP => dGTP. GTP + Formate <=> dGTP + CO2 + H2O (R11633, EC 1.1.98.6). Catalysed by ribonucleoside-triphosphate reductase (formate): nrdD.
- ITP => IMP. ITP + H2O <=> IMP + Diphosphate (R00720, EC 3.6.1.66). Catalysed by XTP/dITP diphosphohydrolase: K9E43_04555.
- alpha-D-Ribose 1-phosphate <=> D-Ribose 5-phosphate (R01057, EC 5.4.2.2). Catalysed by phosphoglucomutase: pgm (K9E43_04505).
- XTP => Xanthosine 5'-phosphate. XTP + H2O <=> Xanthosine 5'-phosphate + Diphosphate (R02720, EC 3.6.1.66). Catalysed by XTP/dITP diphosphohydrolase: K9E43_04555.
- dITP => 2'-Deoxyinosine 5'-phosphate. dITP + H2O <=> 2'-Deoxyinosine 5'-phosphate + Diphosphate (R03531, EC 3.6.1.66). Catalysed by XTP/dITP diphosphohydrolase: K9E43_04555.

Name of this pathway: Purine metabolism - Gardnerella piotii
KEGG pathway gpt00230
Class: Metabolism > Nucleotide metabolism

Modules complete in this genome:
- De novo purine biosynthesis, PRPP + glutamine => IMP (M00048)
